NAD(+) biosynthesis in Mycobacterium intermedium

Class: Cofactor biosynthesis. Proteins placed by automatic annotation (unreviewed entries).

Sub-pathway: iminoaspartate from L-aspartate (oxidase route)
Step 1 of 1: L-aspartate oxidase (EC 1.4.3.16). Genes: BST27_04950 (A0A1E3SME1)
  L-aspartate + O2 = iminosuccinate + H2O2 [RHEA:25876]

Sub-pathway: nicotinate D-ribonucleotide from nicotinate
Step 1 of 1: nicotinate phosphoribosyltransferase (EC 6.3.4.21). Genes: BST27_21050 (A0A1T3VWX9)
  5-phospho-alpha-D-ribose 1-diphosphate + nicotinate + ATP + H2O = nicotinate beta-D-ribonucleotide + ADP + phosphate + diphosphate [RHEA:36163]

Sub-pathway: nicotinate D-ribonucleotide from quinolinate
Step 1 of 1: nicotinate-nucleotide diphosphorylase (carboxylating) (EC 2.4.2.19). Genes: BST27_04955 (A0A1E3SMF3)
  nicotinate beta-D-ribonucleotide + CO2 + diphosphate = quinolinate + 5-phospho-alpha-D-ribose 1-diphosphate + 2 H(+) [RHEA:12733]

Sub-pathway: deamido-NAD(+) from nicotinate D-ribonucleotide
Step 1 of 1: nicotinate-nucleotide adenylyltransferase (EC 2.7.7.18). Genes: nadD (BST27_12450, A0A1T3VTC6)
  nicotinate beta-D-ribonucleotide + ATP + H(+) = deamido-NAD(+) + diphosphate [RHEA:22860]

Sub-pathway: NAD(+) from deamido-NAD(+) (L-Gln route)
Step 1 of 1: NAD(+) synthase (glutamine-hydrolyzing) (EC 6.3.5.1). Genes: nadE (BST27_12490, A0A1E3SM02)
  deamido-NAD(+) + L-glutamine + ATP + H2O = L-glutamate + AMP + diphosphate + NAD(+) + H(+) [RHEA:24384]

Not placed at a step:
Other members. Genes: BST27_04945 (A0A1E3SMC7)
